Nitrogen metabolism in Fusarium anthophilum

Class: Energy metabolism. Proteins placed by automatic annotation (unreviewed entries).

Member: glutamate synthase (NADH) (EC 1.4.1.14). Genes: FANTH_12382 (A0A8H5DSD4)
  2 L-glutamate + NAD(+) = L-glutamine + 2-oxoglutarate + NADH + H(+) [RHEA:13753]
